Pathway: Propanoate metabolism - Candidatus Azoamicus ciliaticola
KEGG pathway acil00640
Organism: Candidatus Azoamicus ciliaticola (Prokaryotes > Bacteria > other Gammaproteobacteria > Azoamicus)
Projected from a reference pathway through KEGG orthologs, so not all of it need apply to this organism.
Only part of this genome's gene assignments is listed here.
Class: Metabolism > Carbohydrate metabolism

[Reactions]
* Succinate <=> Succinyl-CoA. ATP + Succinate + CoA <=> ADP + Orthophosphate + Succinyl-CoA (R00405, EC 6.2.1.5). Catalysed by succinyl-CoA synthetase alpha subunit: sucD (ESZ_00312); succinyl-CoA synthetase beta subunit: sucC (ESZ_00313).
